Glycine, serine, alanine, and threonine metabolism in Providencia burhodogranariea DSM 19968
Subsystem of AGORA2 Providencia burhodogranariea DSM 19968, a genome-scale metabolic model of Providencia burhodogranariea DSM 19968, version 2.01. It holds 23 reactions and 26 genes.
Reactions are grouped by the subsystem they have in other AGORA2 strains.

1. aspartate kinase, irreversible
   L-aspartate + ATP => 4-Phospho-L-aspartate + ADP  (cytoplasm)
   Genes: OOA_RS18670 or OOA_RS16365 or OOA_RS17710

2. aspartate-semialdehyde dehydrogenase, EC 1.2.1.11
   L-Aspartate 4-semialdehyde + NADP+ + phosphate <=> 4-Phospho-L-aspartate + H+ + NADPH  (cytoplasm)
   Genes: OOA_RS18335

3. choline dehydrogenase, EC 1.1.1.-, 1.1.1.1
   Choline + NAD+ => betaine aldehyde + H+ + NADH  (cytoplasm)
   Genes: OOA_RS00380 or OOA_RS08015

4. betaine-aldehyde dehydrogenase, EC 1.2.1.8
   betaine aldehyde + H2O + NAD+ => glycine betaine + 2 H+ + NADH  (cytoplasm)
   Genes: OOA_RS08020

5. betaine-aldehyde dehydrogenase, EC 1.2.1.8
   betaine aldehyde + H2O + NADP+ => glycine betaine + 2 H+ + NADPH  (cytoplasm)
   Genes: OOA_RS08020

6. glycerate dehydrogenase, EC 1.1.1.29
   H+ + 3-hydroxypyruvate + NADH <=> D-glycerate + NAD+  (cytoplasm)
   Genes: OOA_RS06605

7. Glycerate dehydrogenase (NADP), EC 1.1.1.79, 1.1.1.81
   H+ + 3-hydroxypyruvate + NADPH <=> D-glycerate + NADP+  (cytoplasm)
   Genes: OOA_RS06605

8. homoserine dehydrogenase (NADH), EC 1.1.1.3
   L-homoserine + NAD+ <=> L-Aspartate 4-semialdehyde + H+ + NADH  (cytoplasm)
   Genes: OOA_RS16365 or OOA_RS17710

9. homoserine dehydrogenase (NADPH), EC 1.1.1.3
   L-homoserine + NADP+ <=> L-Aspartate 4-semialdehyde + H+ + NADPH  (cytoplasm)
   Genes: OOA_RS16365 or OOA_RS17710

10. homoserine kinase, EC 2.7.1.39
   ATP + L-homoserine => ADP + H+ + O-phosphonato-L-homoserine(2-)  (cytoplasm)
   Genes: OOA_RS16370

11. Threonine Synthase, EC 4.2.3.1
   H2O + O-phosphonato-L-homoserine(2-) => phosphate + L-threonine  (cytoplasm)
   Genes: OOA_RS16375

12. Threonine aldolase
   L-threonine => Acetaldehyde + Glycine  (cytoplasm)
   Genes: OOA_RS05745

13. glycine-cleavage complex, EC 1.4.4.2
   Glycine + H+ + Lipoylprotein => S-Aminomethyldihydrolipoylprotein + CO2  (cytoplasm)
   Genes: OOA_RS01725

14. glycine cleavage complex, EC 2.1.2.10
   S-Aminomethyldihydrolipoylprotein + 5,6,7,8-Tetrahydrofolate => Dihydrolipolprotein + 5,10-Methylenetetrahydrofolate + Ammonium  (cytoplasm)
   Genes: OOA_RS01720 and OOA_RS01715

15. glycine-cleavage complex, EC 1.8.1.4
   Dihydrolipolprotein + NAD+ => H+ + Lipoylprotein + NADH  (cytoplasm)
   Genes: (OOA_RS01720 and OOA_RS01725) or (OOA_RS01720 and unknown genes

16. Glycine Hydroxymethyltransferase, Reversible, EC 2.1.2.1
   L-serine + 5,6,7,8-Tetrahydrofolate <=> Glycine + H2O + 5,10-Methylenetetrahydrofolate  (cytoplasm)
   Genes: OOA_RS02585

17. glycine C-acetyltransferase irreversible
   Acetyl-CoA + Glycine => L-2-amino-3-oxobutanoic acid + CoA  (cytoplasm)
   Genes: OOA_RS17990

18. L-threonine dehydrogenase, EC 1.1.1.103
   NAD+ + L-threonine => L-2-amino-3-oxobutanoic acid + H+ + NADH  (cytoplasm)
   Genes: OOA_RS17985

19. L-Threonine Deaminase, EC 4.3.1.19
   L-threonine => 2-Oxobutanoate + Ammonium  (cytoplasm)
   Genes: OOA_RS10760

20. 3-Phospho-D-glycerateNAD+ 2-oxidoreductase, EC 1.1.1.95
   3-Phospho-D-glycerate + NAD+ <=> 3-phosphonatooxypyruvate(3-) + H+ + NADH  (cytoplasm)
   Genes: OOA_RS14825 or OOA_RS01680

21. Phosphoserine Transaminase, EC 2.6.1.52
   3-phosphonatooxypyruvate(3-) + L-glutamate => 2-Oxoglutarate + O-Phospho-L-serine  (cytoplasm)
   Genes: OOA_RS09280

22. Phosphoserine Phosphatase (L-Serine), EC 3.1.3.3
   H2O + O-Phospho-L-serine => phosphate + L-serine  (cytoplasm)
   Genes: OOA_RS16505 or OOA_RS14125 or OOA_RS16300

23. sarcosine oxidase, EC 1.5.3.1
   H2O + O2 + Sarcosine => formaldehyde + Glycine + Hydrogen peroxide  (cytoplasm)
   Genes: unknown gene and (OOA_RS06330 or OOA_RS11690)